A KEGG organism pathway
Organism: Microcaecilia unicolor (Eukaryotes > Animals > Amphibians > Gymnophiona)
Projected from a reference pathway through KEGG orthologs, so not all of it need apply to this organism.

Interactions and regulation (reference wiring, genes placed by orthology)
  CD14/115458293 [TLR2] activates RAC1 and the complex of MYD88 + TOLLIP + TIRAP.
  RAC1 activates PIK3CA group (PIK3CA, PIK3CB, PIK3CD, PIK3R1, PIK3R3, PIK3R2, 115458021 [PIK3CA_B_D]).
  PIK3CA group indirectly activates AKT3/AKT1/AKT2.
  AKT3/AKT1/AKT2 indirectly activates NFKB1/RELA.
  NFKB1/RELA induces expression of 115464947 [TNF], IL6, IL12B/115462542 [IL12B] and 115456577 [CCL3].
  MYD88 activates FADD and the complex of IRAK1 + IRAK4.
  FADD activates 115474270 [CASP8]/115474822 [CASP8].
  The complex of IRAK1 + IRAK4 activates TRAF6.
  TRAF6 activates MAP3K7 and IRF5.
  MAP3K7 activates IKBKB, MAP2K3/MAP2K6 and MAP2K4/MAP2K7 by phosphorylation.
  IKBKB phosphorylates NFKBIA.
  NFKBIA inhibits NFKB1/RELA.
  MAP2K4/MAP2K7 phosphorylates MAPK10/MAPK8/MAPK9.
  MAPK10/MAPK8/MAPK9 phosphorylates FOS/JUN.
  FOS/JUN induces expression of 115464947 [TNF], IL6, IL12B/115462542 [IL12B] and 115456577 [CCL3].
  MAP2K3/MAP2K6 phosphorylates MAPK12 group (MAPK12, MAPK13, MAPK14, 115479166 [P38]).
  MAPK12 group activates FOS/JUN.
  IRF5 induces expression of 115464947 [TNF], IL6, IL12B/115462542 [IL12B], 115456577 [CCL3] and 115481865 [IFNA].
  The complex of MYD88 + TIRAP activates TRAF6.
  TAB1 binds TAB2 and MAP3K7.
  The complex of IKBKB + CHUK + IKBKG activates NFKB1.
  TLR4 activates MYD88 and TICAM2.
  TICAM2 activates TICAM1.
  TICAM1 activates TRAF3 and the complex of TRAF6 + RIPK1.
  The complex of TRAF6 + RIPK1 activates MAP3K7.
  TRAF3 activates the complex of TBK1 + IKBKE/115458934 [IKBKE].
  The complex of TBK1 + IKBKE/115458934 [IKBKE] activates IRF7 and IRF3 by phosphorylation.
  IRF7 induces expression of 115481865 [IFNA].
  IRF3 induces expression of CD40/115457795 [TNFRSF5], 115470603 [CD80], 115462509 [CXCL11] and 115476607 [CXCL9].
  TLR5/115481045 [TLR5] activates MYD88.
  RIPK1 inhibits TRAF6.
  MAP3K8 inhibits NFKB1.
  MAP3K8 phosphorylates MAP2K1/MAP2K2.
  MAP2K1/MAP2K2 phosphorylates MAPK3/MAPK1.
  MAPK3/MAPK1 activates FOS/JUN.
  TLR9 activates MYD88.
  MYD88 activates IRAK1.
  TLR3 activates TICAM1.
  TLR7/TLR8 binds MYD88.
  IRAK4 binds TRAF6.
  IRAK4 activates IRAK1 by phosphorylation.
  IRAK1 activates IRF7 by phosphorylation.
  TRAF6 activates IRF7 by phosphorylation.
  SPP1 activates IRF7.
  CHUK phosphorylates IRF7.
  115481865 [IFNA] activates IFNAR1.
  IFNAR1 activates JAK1 and TYK2.
  TYK2 activates the complex of IRF9 + STAT2 + STAT1.
  The complex of IRF9 + STAT2 + STAT1 induces expression of 115462509 [CXCL11].
  JAK1 activates the complex of IRF9 + STAT2 + STAT1.
  STAT1 induces expression of 115476607 [CXCL9].

Genes
  115458021: phosphatidylinositol 4,5-bisphosphate 3-kinase catalytic subunit alpha isoform-like isoform X1 [K00922; EC 2.7.1.153]
  PIK3CA (115478448): LOW QUALITY PROTEIN: phosphatidylinositol 4,5-bisphosphate 3-kinase catalytic subunit alpha isoform [K00922; EC 2.7.1.153]
  PIK3CB (115479338): phosphatidylinositol 4,5-bisphosphate 3-kinase catalytic subunit beta isoform isoform X1 [K00922; EC 2.7.1.153]
  PIK3CD (115482588): phosphatidylinositol 4,5-bisphosphate 3-kinase catalytic subunit delta isoform [K00922; EC 2.7.1.153]
  115458068: cathepsin K-like isoform X1 [K01371; EC 3.4.22.38]
  115458069: cathepsin K-like [K01371; EC 3.4.22.38]
  FADD (115468770): FAS-associated death domain protein [K02373]
  NFKB1 (115461149): nuclear factor NF-kappa-B p105 subunit [K02580]
  PIK3R1 (115463034): phosphoinositide-3-kinase regulatory subunit alpha/beta/delta [K02649]
  PIK3R3 (115471738): phosphoinositide-3-kinase regulatory subunit alpha/beta/delta [K02649]
  PIK3R2 (115480521): phosphoinositide-3-kinase regulatory subunit alpha/beta/delta [K02649]
  RIPK1 (115475165): receptor-interacting serine/threonine-protein kinase 1 isoform X1 [K02861; EC 2.7.11.1]
  115464947: tumor necrosis factor superfamily, member 2 [K03156]
  115457795: tumor necrosis factor receptor superfamily member 5 [K03160]
  CD40 (115476657): tumor necrosis factor receptor superfamily member 5 [K03160]
  TRAF3 (115477870): TNF receptor-associated factor 3 [K03174]
  TRAF6 (115468800): TNF receptor-associated factor 6 [K03175; EC 2.3.2.27]
  MAP2K1 (115459940): LOW QUALITY PROTEIN: dual specificity mitogen-activated protein kinase kinase 1 [K04368; EC 2.7.12.2]
  MAP2K2 (115480590): dual specificity mitogen-activated protein kinase kinase 2 [K04369; EC 2.7.12.2]
  MAPK3 (115474556): mitogen-activated protein kinase 3 [K04371; EC 2.7.11.24]
  MAPK1 (115479404): mitogen-activated protein kinase 1 [K04371; EC 2.7.11.24]
  FOS (115477396): proto-oncogene protein c-fos [K04379]
  RAC1 (115475735): Ras-related C3 botulinum toxin substrate 1 [K04392]
  115474270: caspase-8-like [K04398; EC 3.4.22.61]
  115474822: caspase-8-like [K04398; EC 3.4.22.61]
  TAB1 (115473466): TAK1-binding protein 1 [K04403]
  TAB2 (115466654): TAK1-binding protein 2 [K04404]
  MAP3K8 (115467485): mitogen-activated protein kinase kinase kinase 8 isoform X1 [K04415; EC 2.7.11.25]
  MAP3K7 (115467272): mitogen-activated protein kinase kinase kinase 7 isoform X1 [K04427; EC 2.7.11.25]
  MAP2K4 (115473210): dual specificity mitogen-activated protein kinase kinase 4 isoform X1 [K04430; EC 2.7.12.2]
  MAP2K7 (115466111): dual specificity mitogen-activated protein kinase kinase 7 isoform X1 [K04431; EC 2.7.12.2]
  MAP2K3 (115475373): dual specificity mitogen-activated protein kinase kinase 3 isoform X1 [K04432; EC 2.7.12.2]
  MAP2K6 (115472304): dual specificity mitogen-activated protein kinase kinase 6 [K04433; EC 2.7.12.2]
  MAPK10 (115461062): mitogen-activated protein kinase 10 isoform X1 [K04440; EC 2.7.11.24]
  MAPK8 (115470198): mitogen-activated protein kinase 8 isoform X1 [K04440; EC 2.7.11.24]
  MAPK9 (115476478): LOW QUALITY PROTEIN: mitogen-activated protein kinase 9 [K04440; EC 2.7.11.24]
  MAPK12 (115478480): mitogen-activated protein kinase 12 [K04441; EC 2.7.11.24]
  115479166: mitogen-activated protein kinase 11-like [K04441; EC 2.7.11.24]
  MAPK13 (115481476): mitogen-activated protein kinase 13 isoform X1 [K04441; EC 2.7.11.24]
  MAPK14 (115482156): mitogen-activated protein kinase 14 isoform X1 [K04441; EC 2.7.11.24]
  JUN (115472249): transcription factor AP-1 [K04448]
  AKT3 (115465732): RAC-gamma serine/threonine-protein kinase [K04456; EC 2.7.11.1]
  AKT1 (115477264): RAC-alpha serine/threonine-protein kinase [K04456; EC 2.7.11.1]
  AKT2 (115481065): RAC-beta serine/threonine-protein kinase [K04456; EC 2.7.11.1]
  CHUK (115470218): LOW QUALITY PROTEIN: inhibitor of nuclear factor kappa-B kinase subunit alpha [K04467; EC 2.7.11.10]
  IRF9 (115457778): interferon regulatory factor 9 [K04693]
  MYD88 (115466618): myeloid differentiation primary response protein MyD88 [K04729]
  IRAK1 (115463523): interleukin-1 receptor-associated kinase 1 isoform X1 [K04730; EC 2.7.11.1]
  IRAK4 (115478559): interleukin-1 receptor-associated kinase 4 isoform X1 [K04733; EC 2.7.11.1]
  NFKBIA (115477680): NF-kappa-B inhibitor alpha [K04734]
  RELA (115480195): LOW QUALITY PROTEIN: transcription factor p65 [K04735]
  IFNAR1 (115469474): interferon receptor 1 [K05130]
  TLR3 (115461569): toll-like receptor 3 [K05401]
  TOLLIP (115469009): toll-interacting protein [K05402]
  TIRAP (115474005): toll-interleukin 1 receptor (TIR) domain-containing adaptor protein [K05403]
  TLR7 (115469189): toll-like receptor 7 [K05404]
  IL6 (115471029): interleukin 6 [K05405]
  115456577: C-C motif chemokine 3 [K05408]
  TICAM2 (115463204): TRIF-related adaptor molecule [K05409]
  TBK1 (115479322): LOW QUALITY PROTEIN: serine/threonine-protein kinase TBK1 [K05410; EC 2.7.11.10]
  IRF3 (115466632): interferon regulatory factor 3 [K05411]
  115470603: T-lymphocyte activation antigen CD80-like [K05412]
  115481865: interferon alpha [K05414]
  115476607: C-X-C motif chemokine 9 [K05416]
  115462542: interleukin 12B [K05425]
  IL12B (115476413): interleukin 12B [K05425]
  TICAM1 (115479746): toll-like receptor adapter molecule 1 [K05842]
  SPP1 (115461093): secreted phosphoprotein 1 [K06250]
  IKBKB (115469431): inhibitor of nuclear factor kappa-B kinase subunit beta isoform X1 [K07209; EC 2.7.11.10]
  IKBKG (115463580): inhibitor of nuclear factor kappa-B kinase subunit gamma [K07210]
  115458934: inhibitor of nuclear factor kappa-B kinase subunit epsilon-like isoform X1 [K07211; EC 2.7.11.10]
  IKBKE (115482219): LOW QUALITY PROTEIN: inhibitor of nuclear factor kappa-B kinase subunit epsilon [K07211; EC 2.7.11.10]
  IRF5 (115478961): interferon regulatory factor 5 [K09446]
  IRF7 (115469032): interferon regulatory factor 7 [K09447]
  115458293: toll-like receptor 2 [K10159]
  CD14 (115476667): toll-like receptor 2 [K10159]
  TLR4 (115472530): toll-like receptor 4 [K10160]
  TLR9 (115472485): toll-like receptor 9 [K10161]
  TLR5 (115465485): toll-like receptor 5 [K10168]
  115481045: toll-like receptor 5 [K10168]
  TLR8 (115469694): toll-like receptor 8 [K10170]
  JAK1 (115472966): tyrosine-protein kinase JAK1 [K11217; EC 2.7.10.2]
  TYK2 (115466068): LOW QUALITY PROTEIN: non-receptor tyrosine-protein kinase TYK2 [K11219; EC 2.7.10.2]
  STAT1 (115473779): signal transducer and activator of transcription 1 [K11220]
  STAT2 (115465885): signal transducer and activator of transcription 2 [K11221]
  115462509: C-X-C motif chemokine 11 [K12672]

The pathway described above: Toll-like receptor signaling pathway - Microcaecilia unicolor
KEGG pathway muo04620
Class: Organismal Systems > Immune system
